Organism: Juglans regia

Inferred computationally, by protein orthology, from the curated rice pathway; names of forms and residue numbers follow that pathway's proteins.

Steps (the source gives no order; links and order are inferred where one step's product is used by another):

1. Physical interaction of GPA3 with VPS9A
Reaction: LOC109015367 [trans-Golgi network membrane] + Homologues of VPS9a [cytosol] → GPA3-VPS9a complex [trans-Golgi network membrane]
Where:
  Homologues of VPS9a = any of LOC109012444, LOC109013158
  GPA3-VPS9a complex = complex of LOC109015367, Homologues of VPS9a
Next: step 2, step 3

2. Conversion of Rab5a:GDP into Rab5a:GTP
Reaction: Rab5a:GDP [Golgi-associated vesicle] + GTP [cytosol] → Rab5a:GTP [Golgi-associated vesicle] + GDP [cytosol]
Activators (+): GPA3-VPS9a complex [trans-Golgi network membrane]
Where:
  Rab5a:GDP = complex of Homologues of Rab5a, GDP
  Homologues of Rab5a = any of LOC109004726, LOC109020717
  Rab5a:GTP = complex of Homologues of Rab5a, GTP
Next: step 3

3. Physical interaction of GPA3 with Rab5a via VPS9a
Reaction: GPA3-VPS9a complex [trans-Golgi network membrane] + Rab5a:GTP [Golgi-associated vesicle] → GPA3-VPS9a-Rab5a:GTP [Golgi-associated vesicle]
Where:
  GPA3-VPS9a-Rab5a:GTP = complex of GPA3-VPS9a complex, Rab5a:GTP

4. Synthesis of highly branched alpha-glucan
Reaction: a 1,4-alpha-D-glucan → a 1,4-alpha-D-glucan
Takes place in: plastid stroma
Catalysed by: BE, 1,4-alpha-glucan branching enzyme activity (EC 2.4.1.18)
Where:
  a 1,4-alpha-D-glucan = (1->4)-alpha-D-glucan
  BE = any of LOC109002933, Homologues of SBEIII
  Homologues of SBEIII = any of Jr03_01290, LOC108983418
Next: step 7, step 5

5. Synthesis of amylose
Reaction: ADP-alpha-D-glucose + a 1,4-alpha-D-glucan → ADP + amylose
Takes place in: plastid stroma
Catalysed by: Homologues of WAXY, alpha-1,4-glucan glucosyltransferase (NDP-glucose donor) activity (EC 2.4.1.242)
Where:
  ADP-alpha-D-glucose = ADP alpha-D-glucoside
  Homologues of WAXY = any of LOC108993773, LOC108992643, Jr07_09410
Next: step 6

6. Conversion of amylose to amylopectin
Reaction: amylose → amylopectin
Takes place in: plastid stroma

7. Synthesis of amylopectin
Reaction: a 1,4-alpha-D-glucan → amylopectin
Takes place in: plastid stroma
Catalysed by: Homologues of PUL, isoamylase activity (EC 3.2.1.68)
Where:
  Homologues of PUL = any of Jr07_33930, Jr07_33940

Members (sub-pathways included) (47): Jr01_11650, Jr02_23820, Jr02_23830, Jr02_23840, Jr02_24740, Jr02_24750, Jr02_24760, Jr03_01290, Jr06_05460, Jr06_05470, Jr06_05480, Jr06_05490, Jr07_09410, Jr07_33930, Jr07_33940, Jr07_34780, Jr07_34790, Jr07_34800, Jr08_07830, Jr11_21050, LOC108981084, LOC108982096, LOC108983418, LOC108985965, LOC108987498, LOC108991357, LOC108992643, LOC108993543, LOC108993773, LOC108995508, LOC108998598, LOC109000742, LOC109002933, LOC109003961, LOC109004726, LOC109006912, LOC109007577, LOC109007591, LOC109010468, LOC109011804, LOC109012444, LOC109012573, LOC109013158, LOC109015367, LOC109020429, LOC109020717, LOC109020737

Pathway: Regulatory network of nutrient accumulation
Plant Reactome R-JRE-9626305

Parent pathway: Seed development
Child pathways:
- Starch biosynthesis